A KEGG organism pathway
Organism: Aromatoleum petrolei (Prokaryotes > Bacteria > Betaproteobacteria > Aromatoleum)
Genes are placed on KEGG's reference pathway by orthology. The organism may not use every step.

Reaction sequence 1 (genes listed for only part of it)
Step 1: D-Galactose <=> alpha-D-Galactose (R10619, EC 5.1.3.3). Catalysed by aldose 1-epimerase: ToN1_43460.
Step 2: alpha-D-Galactose => alpha-D-Galactose 1-phosphate. Reaction R01092. No gene is listed for this step.
Step 3: alpha-D-Galactose 1-phosphate + UDP-glucose <=> UDP-alpha-D-galactose + D-Glucose 1-phosphate. Reaction R00955. No gene is listed for this step.
Step 4: UDP-alpha-D-galactose <=> UDP-glucose. UDP-glucose <=> UDP-alpha-D-galactose (R00291, EC 5.1.3.2). Catalysed by UDP-glucose 4-epimerase: galE (ToN1_19380).

Further reactions
- D-Tagatose 6-phosphate <=> D-Tagatose 1,6-bisphosphate. D-Tagatose 6-phosphate + ATP <=> D-Tagatose 1,6-bisphosphate + ADP (R03236, EC 2.7.1.11). Catalysed by ATP-dependent phosphofructokinase / diphosphate-dependent phosphofructokinase: pfp (ToN1_36590).
- alpha-D-Glucose <=> alpha-D-Glucose 6-phosphate. ATP + alpha-D-Glucose <=> ADP + alpha-D-Glucose 6-phosphate (R01786, EC 2.7.1.2). Catalysed by glucokinase: glk1 (ToN1_43960), glk2 (ToN1_43980).
- Sucrose => D-Glucose + D-Fructose. Sucrose + H2O <=> D-Fructose + D-Glucose (R00801, EC 3.2.1.20). Catalysed by alpha-glucosidase: ToN1_21870, ToN1_44080.
- D-Glucose 1-phosphate <=> UDP-glucose. UTP + D-Glucose 1-phosphate <=> Diphosphate + UDP-glucose (R00289, EC 2.7.7.9). Catalysed by UTP--glucose-1-phosphate uridylyltransferase: epsT (ToN1_09560).
- D-Glucose 1-phosphate <=> alpha-D-Glucose 6-phosphate (R00959, EC 5.4.2.2). Catalysed by phosphomannomutase / phosphoglucomutase: pgm (ToN1_35590).

This pathway is Galactose metabolism - Aromatoleum petrolei.
KEGG pathway apet00052
Class: Metabolism > Carbohydrate metabolism
